Conjugation of phenylacetate with glutamine

Organism: Xenopus tropicalis
Source: Reactome R-XTR-177162; GO: xenobiotic metabolic process (GO:0006805)

Inferred computationally, by protein orthology, from the curated human pathway; names of forms and residue numbers follow that pathway's proteins.

PMID: 4403084, 11148549, 10434065, 12616642, 11470804, 931988

Part of: Conjugation of carboxylic acids

Steps:

Step 1: Synthesis of phenylacetyl CoA from phenylacetate and Coenzyme A
Equation: CoA + ATP + phenylacetate -> phenylacetyl-CoA + AMP + PPi
Takes place in: mitochondrial matrix
Catalyst: acsm3, CoA-ligase activity
Where:
  CoA = coenzyme A(4-)
PMID: 10434065, 12616642, 11470804
Leads on, in another pathway, to: an acyl-CoA + glycine => an N-acylglycine + CoA + H(+) (in Conjugation of carboxylic acids)

Genes (1): acsm3